Organism: Mycolicibacterium duvalii. Proteins placed by automatic annotation (unreviewed entries).

Sub-pathway: L-threonine from L-aspartate
Step 1 of 5: aspartate kinase (EC 2.7.2.4). Genes: ask (MDUV_47350, A0A7I7K708)
  L-aspartate + ATP = 4-phospho-L-aspartate + ADP [RHEA:23776]
Step 2 of 5: aspartate-semialdehyde dehydrogenase (EC 1.2.1.11). Genes: asd (MDUV_47360, A0A7I7K6Z7)
  L-aspartate 4-semialdehyde + phosphate + NADP(+) = 4-phospho-L-aspartate + NADPH + H(+) [RHEA:24284]
Step 3 of 5: homoserine dehydrogenase (EC 1.1.1.3). Genes: MDUV_03200 (A0A7I7JUI0)
  L-homoserine + NAD(+) = L-aspartate 4-semialdehyde + NADH + H(+) [RHEA:15757]
  L-homoserine + NADP(+) = L-aspartate 4-semialdehyde + NADPH + H(+) [RHEA:15761]
Step 4 of 5: homoserine kinase (EC 2.7.1.39). Genes: thrB (MDUV_03220, A0A7I7JWK2)
  L-homoserine + ATP = O-phospho-L-homoserine + ADP + H(+) [RHEA:13985]
Step 5 of 5: threonine synthase (EC 4.2.3.1). Genes: thrC (MDUV_03210, A0A7I7JW41)
  O-phospho-L-homoserine + H2O = L-threonine + phosphate [RHEA:10840]

Pathway: L-threonine biosynthesis (amino-acid biosynthesis) in Mycolicibacterium duvalii.
